Organism: Cucumis sativus L.
Source: MapMan bin assignment (PLAZA 5.0)

Genes assigned to this bin (6):
CsaV3_1G010710, CsaV3_2G034910, CsaV3_5G004160, CsaV3_6G009210, CsaV3_6G049010, CsaV3_7G030480

MapMan bin: Protein homeostasis > autophagy > phagophore expansion > ATG8-phosphatidylethanolamine conjugation system > ubiquitin-fold protein (ATG8)
Identifier: 19.3.3.4.1
Parent bin: Protein homeostasis > autophagy > phagophore expansion > ATG8-phosphatidylethanolamine conjugation system
